Protoporphyrin-IX biosynthesis in Hymenobacter fodinae

Class: Porphyrin-containing compound metabolism. Proteins placed by automatic annotation (unreviewed entries).

Sub-pathway: 5-aminolevulinate from L-glutamyl-tRNA(Glu)
Step 1 of 2: glutamyl-tRNA reductase (EC 1.2.1.70). Genes: hemA (EU556_19740, A0A4Z0P3Q9)
  (S)-4-amino-5-oxopentanoate + tRNA(Glu) + NADP(+) = L-glutamyl-tRNA(Glu) + NADPH + H(+) [RHEA:12344]
Step 2 of 2: glutamate-1-semialdehyde 2,1-aminomutase (EC 5.4.3.8). Genes: hemL (EU556_13000, A0A4Z0P8J1)
  (S)-4-amino-5-oxopentanoate = 5-aminolevulinate [RHEA:14265]

Sub-pathway: coproporphyrinogen-III from 5-aminolevulinate
Step 1 of 4: porphobilinogen synthase (EC 4.2.1.24). Genes: hemB (EU556_02050, A0A4Z0PE99)
  2 5-aminolevulinate = porphobilinogen + 2 H2O + H(+) [RHEA:24064]
Step 4 of 4: uroporphyrinogen decarboxylase (EC 4.1.1.37). Genes: hemE (EU556_10370, A0A4Z0P9K8)
  uroporphyrinogen III + 4 H(+) = coproporphyrinogen III + 4 CO2 [RHEA:19865]
